Fatty Acid Degradation in Paenibacillus tianmuensis CGMCC 1 8946
Subsystem of EMBL GEMs Paenibacillus tianmuensis CGMCC 1 8946, a genome-scale metabolic model of Paenibacillus tianmuensis CGMCC 1 8946. It holds 3 reactions and 5 genes.
The model file names no subsystems; reactions are grouped by the subsystem or pathway that their identifiers have in BiGG, VMH, KEGG or MetaCyc, so a group may be only a fragment of its pathway.

1. Acyl-CoA dehydrogenase (butanoyl-CoA), EC 1.3.99.2
   Crotonoyl-CoA + H+ + NADH => Butanoyl-CoA + NAD+  (cytosol)
   Genes: WP_090667227.1 or WP_090670271.1 or WP_090675351.1

2. Acyl-CoA dehydrogenase (hexanoyl-CoA), EC 1.3.1.44
   H+ + Trans-Hex-2-enoyl-CoA + NADH => Hexanoyl-CoA (n-C6:0CoA) + NAD+  (cytosol)
   Genes: WP_090670271.1

3. Fatty acid  CoA ligase  tetradecanoate
   ATP + CoA + Tetradecanoate (n-C14:0) => AMP + Diphosphate + Tetradecanoyl-CoA (n-C14:0CoA)  (cytosol)
   Genes: WP_090666320.1 or WP_090667223.1

Genes: WP_090667227.1, WP_090670271.1, WP_090675351.1, WP_090666320.1, WP_090667223.1